Bacteriochlorophyll biosynthesis in Heliomicrobium modesticaldum Ice1

Class: Porphyrin-containing compound metabolism. Proteins placed by automatic annotation (unreviewed entries).

Member: magnesium chelatase (EC 6.6.1.1). Genes: bchI (HM1_0684, B0TBM9), bchD (HM1_0683, B0TBN0)
  protoporphyrin IX + Mg(2+) + ATP + H2O = Mg-protoporphyrin IX + ADP + phosphate + 3 H(+) [RHEA:13961]
